A KEGG organism pathway
Organism: Saccharolobus islandicus REY15A (Prokaryotes > Archaea > Thermoproteota > Saccharolobus)
Derived from the reference map by orthology, which does not show that the pathway is active here.

## Reactions
  2,5-Dioxopentanoate => 2-Oxoglutarate. 2,5-Dioxopentanoate + NADP+ + H2O <=> 2-Oxoglutarate + NADPH + H+ (R00264, EC 1.2.1.26). Catalysed by 2,5-dioxopentanoate dehydrogenase: SiRe_2130.
  D-Glutamine => D-Glutamate. D-Glutamine + H2O <=> D-Glutamate + Ammonia (R01579, EC 3.5.1.2). Catalysed by phosphoribosylformylglycinamidine synthase subunit PurQ / glutaminase: SiRe_1380.

The pathway described above: D-Amino acid metabolism - Saccharolobus islandicus REY15A
KEGG pathway sir00470
Class: Metabolism > Metabolism of other amino acids
